Pathway: Glycerophospholipid metabolism - Spiroplasma platyhelix
KEGG pathway splt00564
Organism: Spiroplasma platyhelix (Prokaryotes > Bacteria > Mycoplasmatota > Spiroplasma)
Projected from a reference pathway through KEGG orthologs, so not all of it need apply to this organism.
Class: Metabolism > Lipid metabolism

## Reactions
* Phosphatidate => CDP-diacylglycerol. CTP + Phosphatidate <=> Diphosphate + CDP-diacylglycerol (R01799, EC 2.7.7.41). Catalysed by phosphatidate cytidylyltransferase: cdsA (SPLAT_v1c04180).
* sn-Glycero-3-phosphocholine => sn-Glycerol 3-phosphate + Choline. sn-Glycero-3-phosphocholine + H2O <=> Choline + sn-Glycerol 3-phosphate (R01030, EC 3.1.4.46). Catalysed by glycerophosphoryl diester phosphodiesterase: glpQ (SPLAT_v1c02020).
* 1-Acyl-sn-glycerol 3-phosphate => Phosphatidate. Phosphatidate + CoA <=> 1-Acyl-sn-glycerol 3-phosphate + Acyl-CoA (R02241, EC 2.3.1.51). Catalysed by 1-acyl-sn-glycerol-3-phosphate acyltransferase: plsC (SPLAT_v1c03710).
* sn-Glycerol 3-phosphate <=> Glycerone phosphate. sn-Glycerol 3-phosphate + FAD <=> Glycerone phosphate + FADH2 (R00848, EC 1.1.5.3). Catalysed by glycerol-3-phosphate dehydrogenase: glpO (SPLAT_v1c03740).
* sn-Glycerol 3-phosphate => 1-Acyl-sn-glycerol 3-phosphate. Acyl phosphate + sn-Glycerol 3-phosphate <=> 1-Acyl-sn-glycerol 3-phosphate + Orthophosphate (R12241, EC 2.3.1.275). Catalysed by acyl phosphate:glycerol-3-phosphate acyltransferase: plsY (SPLAT_v1c05100).
* sn-Glycero-3-phosphoethanolamine => Ethanolamine + sn-Glycerol 3-phosphate. sn-Glycero-3-phosphoethanolamine + H2O <=> Ethanolamine + sn-Glycerol 3-phosphate (R01470, EC 3.1.4.46). Catalysed by glycerophosphoryl diester phosphodiesterase: glpQ.
* CDP-diacylglycerol => Phosphatidylglycerophosphate. CDP-diacylglycerol + sn-Glycerol 3-phosphate <=> CMP + Phosphatidylglycerophosphate (R01801, EC 2.7.8.5). Catalysed by CDP-diacylglycerol---glycerol-3-phosphate 3-phosphatidyltransferase: pgsA (SPLAT_v1c04240).
* Phosphatidylglycerol => Cardiolipin. 2 Phosphatidylglycerol <=> Cardiolipin + Glycerol (R07390, EC 2.7.8.-). Catalysed by cardiolipin synthase A/B: cls (SPLAT_v1c01430).
